MapMan bin: Cell wall organisation > cellulose > cellulose synthase complex (CSC) > microtubule-dependent CSC insertion > regulatory protein (CSI)
Species: Tarenaya hassleriana
Database: MapMan bin assignment (PLAZA 5.0)
Identifier: 21.1.1.4.2
Parent bin: Cell wall organisation > cellulose > cellulose synthase complex (CSC) > microtubule-dependent CSC insertion

Genes assigned to this bin (5):
- THA.LOC104800208
- THA.LOC104807707
- THA.LOC104806830
- THA.LOC104813670
- THA.LOC104804152
